Organism: Trichoderma reesei QM6a. Proteins placed by automatic annotation (unreviewed entries).

Sub-pathway: L-leucine from 3-methyl-2-oxobutanoate
Step 2 of 4: 3-isopropylmalate dehydratase (EC 4.2.1.33). Genes: TRIREDRAFT_75000 (G0RA60)
  (2R,3S)-3-isopropylmalate = (2S)-2-isopropylmalate [RHEA:32287]

Pathway: L-leucine biosynthesis (amino-acid biosynthesis) in Trichoderma reesei QM6a.
